Pathway: Terpenoid backbone biosynthesis - Winslowiella toletana
KEGG pathway eto00900
Organism: Winslowiella toletana (Prokaryotes > Bacteria > Enterobacteria > Winslowiella)
Genes are placed on KEGG's reference pathway by orthology. The organism may not use every step.
Class: Metabolism > Metabolism of terpenoids and polyketides

Terpenoids, also known as isoprenoids, are a large class of natural products consisting of isoprene (C5) units. There are two biosynthetic pathways, the mevalonate pathway and the non-mevalonate pathway or the MEP/DOXP pathway, for the terpenoid building blocks: isopentenyl diphosphate (IPP) and dimethylallyl diphosphate (DMAPP). The action of prenyltransferases then generates higher-order building blocks: geranyl diphosphate (GPP), farsenyl diphosphate (FPP), and geranylgeranyl diphosphate (GGPP), which are the precursors of monoterpenoids (C10), sesquiterpenoids (C15), and diterpenoids (C20), respectively. Condensation of these building blocks gives rise to the precursors of sterols (C30) and carotenoids (C40). The MEP/DOXP pathway is absent in higher animals and fungi, but in green plants the MEP/DOXP and mevalonate pathways co-exist in separate cellular compartments. The MEP/DOXP pathway, operating in the plastids, is responsible for the formation of essential oil monoterpenes and linalyl acetate, some sesquiterpenes, diterpenes, and carotenoids and phytol. The mevalonate pathway, operating in the cytosol, gives rise to triterpenes, sterols, and most sesquiterpenes.

C5 isoprenoid biosynthesis, non-mevalonate pathway (module M00096, complete in this genome):
1) D-Glyceraldehyde 3-phosphate + Pyruvate <=> 1-Deoxy-D-xylulose 5-phosphate. Pyruvate + D-Glyceraldehyde 3-phosphate <=> 1-Deoxy-D-xylulose 5-phosphate + CO2 (R05636, EC 2.2.1.7). Catalysed by 1-deoxy-D-xylulose-5-phosphate synthase: dxs (RIN69_05530).
2) 1-Deoxy-D-xylulose 5-phosphate => 2-C-Methyl-D-erythritol 4-phosphate. 2-C-Methyl-D-erythritol 4-phosphate + NADP+ <=> 1-Deoxy-D-xylulose 5-phosphate + NADPH + H+ (R05688, EC 1.1.1.267). Catalysed by 1-deoxy-D-xylulose-5-phosphate reductoisomerase: ispC (RIN69_04565).
3) 2-C-Methyl-D-erythritol 4-phosphate => 4-(Cytidine 5'-diphospho)-2-C-methyl-D-erythritol. 2-C-Methyl-D-erythritol 4-phosphate + CTP <=> 4-(Cytidine 5'-diphospho)-2-C-methyl-D-erythritol + Diphosphate (R05633, EC 2.7.7.60). Catalysed by 2-C-methyl-D-erythritol 4-phosphate cytidylyltransferase: ispD (RIN69_17720).
4) 4-(Cytidine 5'-diphospho)-2-C-methyl-D-erythritol => 2-Phospho-4-(cytidine 5'-diphospho)-2-C-methyl-D-erythritol. 4-(Cytidine 5'-diphospho)-2-C-methyl-D-erythritol + ATP <=> 2-Phospho-4-(cytidine 5'-diphospho)-2-C-methyl-D-erythritol + ADP (R05634, EC 2.7.1.148). Catalysed by 4-diphosphocytidyl-2-C-methyl-D-erythritol kinase: ispE (RIN69_10175).
5) 2-Phospho-4-(cytidine 5'-diphospho)-2-C-methyl-D-erythritol => 2-C-Methyl-D-erythritol 2,4-cyclodiphosphate. 2-Phospho-4-(cytidine 5'-diphospho)-2-C-methyl-D-erythritol <=> 2-C-Methyl-D-erythritol 2,4-cyclodiphosphate + CMP (R05637, EC 4.6.1.12). Catalysed by 2-C-methyl-D-erythritol 2,4-cyclodiphosphate synthase: ispF (RIN69_17715).
6) 2-C-Methyl-D-erythritol 2,4-cyclodiphosphate => 1-Hydroxy-2-methyl-2-butenyl 4-diphosphate. 2-C-Methyl-D-erythritol 2,4-cyclodiphosphate + 2 Reduced ferredoxin <=> 1-Hydroxy-2-methyl-2-butenyl 4-diphosphate + H2O + 2 Oxidized ferredoxin (R08689, EC 1.17.7.1). Catalysed by (E)-4-hydroxy-3-methylbut-2-enyl-diphosphate synthase: ispG (RIN69_16705). Alternatively: 1-Hydroxy-2-methyl-2-butenyl 4-diphosphate + H2O + Oxidized flavodoxin <=> 2-C-Methyl-D-erythritol 2,4-cyclodiphosphate + Reduced flavodoxin (R10859, EC 1.17.7.3). Catalysed by (E)-4-hydroxy-3-methylbut-2-enyl-diphosphate synthase: ispG.
7) 1-Hydroxy-2-methyl-2-butenyl 4-diphosphate => Isopentenyl diphosphate. 1-Hydroxy-2-methyl-2-butenyl 4-diphosphate + 2 Reduced ferredoxin + 2 H+ <=> Isopentenyl diphosphate + 2 Oxidized ferredoxin + H2O (R05884, EC 1.17.7.4). Catalysed by 4-hydroxy-3-methylbut-2-en-1-yl diphosphate reductase: ispH (RIN69_03625).
8) Isopentenyl diphosphate <=> Dimethylallyl diphosphate (R01123, EC 5.3.3.2). Catalysed by isopentenyl-diphosphate Delta-isomerase: idi (RIN69_07730).

C10-C20 isoprenoid biosynthesis, bacteria (module M00364, complete in this genome):
1) Dimethylallyl diphosphate + Isopentenyl diphosphate => Geranyl diphosphate. Dimethylallyl diphosphate + Isopentenyl diphosphate <=> Diphosphate + Geranyl diphosphate (R01658, EC 2.5.1.1). Catalysed by farnesyl diphosphate synthase: ispA (RIN69_05535).
2) Geranyl diphosphate + Isopentenyl diphosphate => trans,trans-Farnesyl diphosphate. Geranyl diphosphate + Isopentenyl diphosphate <=> Diphosphate + trans,trans-Farnesyl diphosphate (R02003, EC 2.5.1.10). Catalysed by farnesyl diphosphate synthase: ispA.
3) trans,trans-Farnesyl diphosphate + Isopentenyl diphosphate => Geranylgeranyl diphosphate. Reaction R02061. No gene is listed for this step.

Further reactions:
  trans-Anhydromevalonate 5-phosphate => Isopentenyl phosphate. trans-Anhydromevalonate 5-phosphate <=> Isopentenyl phosphate + CO2 (R12895, EC 4.1.1.126). Catalysed by flavin prenyltransferase: RIN69_15660.
  1-Hydroxy-2-methyl-2-butenyl 4-diphosphate => Dimethylallyl diphosphate. Dimethylallyl diphosphate + 2 Oxidized ferredoxin + H2O <=> 1-Hydroxy-2-methyl-2-butenyl 4-diphosphate + 2 Reduced ferredoxin + 2 H+ (R08210, EC 1.17.7.4). Catalysed by 4-hydroxy-3-methylbut-2-en-1-yl diphosphate reductase: ispH.
  trans,trans-Farnesyl diphosphate => di-trans,poly-cis-Undecaprenyl diphosphate. trans,trans-Farnesyl diphosphate + 8 Isopentenyl diphosphate <=> di-trans,poly-cis-Undecaprenyl diphosphate + 8 Diphosphate (R06447, EC 2.5.1.31). Catalysed by undecaprenyl diphosphate synthase: ispU (RIN69_04570).
  trans,trans-Farnesyl diphosphate => all-trans-Octaprenyl diphosphate. trans,trans-Farnesyl diphosphate + 5 Isopentenyl diphosphate <=> all-trans-Octaprenyl diphosphate + 5 Diphosphate (R09248, EC 2.5.1.90). Catalysed by octaprenyl-diphosphate synthase: ispB (RIN69_02525).

Compounds on the reference map, across all species:
Pyruvate; Acetyl-CoA; D-Glyceraldehyde 3-phosphate; Isopentenyl diphosphate; Dimethylallyl diphosphate; Acetoacetyl-CoA; Geranyl diphosphate; Geranylgeranyl diphosphate; (S)-3-Hydroxy-3-methylglutaryl-CoA; (R)-Mevalonate; trans,trans-Farnesyl diphosphate; (R)-5-Phosphomevalonate; (2E,6E)-Farnesol; (R)-5-Diphosphomevalonate; all-trans-Hexaprenyl diphosphate; cis-1,4-Polyisoprene; 2-trans,6-trans-Farnesal; all-trans-Nonaprenyl diphosphate; all-trans-Octaprenyl diphosphate; all-trans-Heptaprenyl diphosphate; Protein C-terminal S-farnesyl-L-cysteine; di-trans,poly-cis-Undecaprenyl diphosphate; Protein C-terminal S-farnesyl-L-cysteine methyl ester; Phytyl diphosphate; ditrans,polycis-Polyprenyl diphosphate; Polyprenol; 2-C-Methyl-D-erythritol 4-phosphate; 4-(Cytidine 5'-diphospho)-2-C-methyl-D-erythritol; 2-Phospho-4-(cytidine 5'-diphospho)-2-C-methyl-D-erythritol; 1-Deoxy-D-xylulose 5-phosphate; 2-C-Methyl-D-erythritol 2,4-cyclodiphosphate; 1-Hydroxy-2-methyl-2-butenyl 4-diphosphate; Isoprene; 2-cis,6-trans-Farnesyl diphosphate; all-trans-Decaprenyl diphosphate; trans,octacis-Decaprenyl diphosphate; Farnesylcysteine; 2-cis,6-cis-Farnesyl diphosphate; tritrans,heptacis-Undecaprenyl diphosphate; trans,polycis-Polyprenyl diphosphate; S-Farnesyl protein; trans,trans-Farnesyl phosphate; Isopentenyl phosphate; (R)-Mevalonate 3-phosphate; (R)-Mevalonate 3,5-bisphosphate; trans-Anhydromevalonate 5-phosphate

Modules complete in this genome:
  C10-C20 isoprenoid biosynthesis, bacteria (M00364)
  C5 isoprenoid biosynthesis, non-mevalonate pathway (M00096)

Related pathways:
  Glycolysis / Gluconeogenesis; Ubiquinone and other terpenoid-quinone biosynthesis; Cysteine and methionine metabolism
